L-leucine biosynthesis in Bifidobacterium minimum

Class: Amino-acid biosynthesis. Proteins placed by automatic annotation (unreviewed entries).

Sub-pathway: L-leucine from 3-methyl-2-oxobutanoate
Step 1 of 4: 2-isopropylmalate synthase (EC 2.3.3.13). Genes: leuA (BMIN_1002, A0A087BRB7)
  3-methyl-2-oxobutanoate + acetyl-CoA + H2O = (2S)-2-isopropylmalate + CoA + H(+) [RHEA:21524]
Step 2 of 4: 3-isopropylmalate dehydratase (EC 4.2.1.33). Genes: leuC (BMIN_1026, A0A087BRE1), leuD (BMIN_1027, A0A087BRE2)
  (2R,3S)-3-isopropylmalate = (2S)-2-isopropylmalate [RHEA:32287]
Step 3 of 4: 3-isopropylmalate dehydrogenase (EC 1.1.1.85). Genes: leuB (BMIN_0900, A0A087BSA6)
  (2R,3S)-3-isopropylmalate + NAD(+) = 4-methyl-2-oxopentanoate + CO2 + NADH [RHEA:32271]
Step 4 of 4: branched-chain-amino-acid transaminase (EC 2.6.1.42). Genes: BMIN_0590 (A0A087BNU0)
  L-isoleucine + 2-oxoglutarate = (S)-3-methyl-2-oxopentanoate + L-glutamate [RHEA:24801]
  L-valine + 2-oxoglutarate = 3-methyl-2-oxobutanoate + L-glutamate [RHEA:24813]
  L-leucine + 2-oxoglutarate = 4-methyl-2-oxopentanoate + L-glutamate [RHEA:18321]
